MapMan bin: Protein modification > phosphorylation > protein serine/threonine phosphatase superfamily > PPM/PP2C Mn/Mg-dependent phosphatase families > clade C phosphatase
Species: Davidia involucrata
Database: MapMan bin assignment (PLAZA 5.0)
Identifier: 18.4.25.2.3
Parent bin: Protein modification > phosphorylation > protein serine/threonine phosphatase superfamily > PPM/PP2C Mn/Mg-dependent phosphatase families

Genes assigned to this bin (11):
Dinv12071, Dinv12072, Dinv12418, Dinv16995, Dinv25199, Dinv33184, Dinv35607, Dinv37175, Dinv42944, Dinv43156, Dinv44384
